A KEGG organism pathway
Organism: Nitrosotalea devaniterrae (Prokaryotes > Archaea > Nitrososphaerota > Nitrosotalea)
Projected from a reference pathway through KEGG orthologs, so not all of it need apply to this organism.

## Reaction sequence 1 (genes listed for only part of it)
1) Tetrahydrofolate <=> 5,10-Methylenetetrahydrofolate. 5,10-Methylenetetrahydrofolate + Glycine + H2O <=> Tetrahydrofolate + L-Serine (R00945, EC 2.1.2.1). Catalysed by glycine hydroxymethyltransferase: glyA (NDEV_0008).
2) 5,10-Methylenetetrahydrofolate <=> 5,10-Methenyltetrahydrofolate. 5,10-Methylenetetrahydrofolate + NADP+ <=> 5,10-Methenyltetrahydrofolate + NADPH (R01220, EC 1.5.1.5). Catalysed by methylenetetrahydrofolate dehydrogenase (NADP+) / methenyltetrahydrofolate cyclohydrolase: folD (NDEV_0865).
3) 5,10-Methenyltetrahydrofolate <=> 10-Formyltetrahydrofolate. 5,10-Methenyltetrahydrofolate + H2O <=> 10-Formyltetrahydrofolate + H+ (R01655, EC 3.5.4.9). Catalysed by methylenetetrahydrofolate dehydrogenase (NADP+) / methenyltetrahydrofolate cyclohydrolase: folD.
4) 10-Formyltetrahydrofolate <=> Tetrahydrofolate. Reaction R00943. No gene is listed for this step.

## Reaction sequence 2 (genes listed for only part of it)
1) L-Methionine => S-Adenosyl-L-methionine. Orthophosphate + Diphosphate + S-Adenosyl-L-methionine <=> ATP + L-Methionine + H2O (R00177, EC 2.5.1.6). Catalysed by S-adenosylmethionine synthetase: metK (NDEV_0115).
2) S-Adenosyl-L-methionine => S-Adenosyl-L-homocysteine. Reaction R04858. No gene is listed for this step.
3) S-Adenosyl-L-homocysteine => L-Homocysteine. S-Adenosyl-L-homocysteine + H2O <=> Adenosine + L-Homocysteine (R00192, EC 3.13.2.1). Catalysed by adenosylhomocysteinase: ahcY (NDEV_0815).
4) L-Serine + L-Homocysteine => L-Cystathionine. Reaction R01290. No gene is listed for this step.

## Further reactions
- 5-Methyltetrahydrofolate <=> Tetrahydrofolate. 5-Methyltetrahydrofolate + L-Homocysteine <=> Tetrahydrofolate + L-Methionine (R00946, EC 2.1.1.13). Catalysed by 5-methyltetrahydrofolate--homocysteine methyltransferase: NDEV_1613, NDEV_1614.
- Folinic acid => 5,10-Methenyltetrahydrofolate. ATP + Folinic acid + H+ <=> ADP + Orthophosphate + 5,10-Methenyltetrahydrofolate (R02301, EC 6.3.3.2). Catalysed by 5-formyltetrahydrofolate cyclo-ligase: NDEV_0864.
- 5,10-Methenyltetrahydrofolate => Tetrahydrofolate. 5'-Phosphoribosylglycinamide + 5,10-Methenyltetrahydrofolate + H2O <=> 5'-Phosphoribosyl-N-formylglycinamide + Tetrahydrofolate (R04326, EC 2.1.2.2). Catalysed by phosphoribosylglycinamide formyltransferase 1: purN (NDEV_0867).
- 10-Formyltetrahydrofolate => Tetrahydrofolate. 10-Formyltetrahydrofolate + H2O <=> Formate + Tetrahydrofolate (R00944, EC 3.5.1.10). Catalysed by formyltetrahydrofolate deformylase: NDEV_1893.
- 10-Formyltetrahydrofolate <=> Tetrahydrofolate. 10-Formyltetrahydrofolate + 5'-Phosphoribosylglycinamide <=> Tetrahydrofolate + 5'-Phosphoribosyl-N-formylglycinamide (R04325, EC 2.1.2.2). Catalysed by phosphoribosylglycinamide formyltransferase 1: purN.

This pathway is One carbon pool by folate - Nitrosotalea devaniterrae.
KEGG pathway ndv00670
Class: Metabolism > Metabolism of cofactors and vitamins
